Phospholipid biosynthesis in Constantimarinum furrinae ALE3EI

Genome GCF_014295415.1 (Bacteroidota); 3 of 8 orthologous groups present.

- PlsC, 1-acyl-sn-glycerol-3-phosphate acyltransferase (COG0204; EC 2.3.1.51): ALE3EI_RS04180 (WP_233279995.1, 248 aa), ALE3EI_RS04365 (WP_186991210.1, 248 aa), ALE3EI_RS09560 (WP_186988102.1, 267 aa), ALE3EI_RS11615 (WP_186988843.1, 178 aa)
- Psd, Phosphatidylserine decarboxylase (COG0688; EC 4.1.1.65): ALE3EI_RS01245 (WP_186990035.1, 216 aa)
- PgpB, Membrane-associated phospholipid phosphatase (COG0671; EC 3.1.3.27): ALE3EI_RS01405 (WP_186990097.1, 195 aa)
Not found in this genome: PlsB (COG2937), CdsA (COG0575), Cls (COG1502), PgsA (COG0558), PgpA (COG1267)
